Pathway: Phosphotransferase system (PTS) - Clostridium asparagiforme
KEGG pathway casp02060
Organism: Clostridium asparagiforme (Prokaryotes > Bacteria > Clostridia > Enterocloster)
Projected from a reference pathway through KEGG orthologs, so not all of it need apply to this organism.
Class: Environmental Information Processing > Membrane transport

Interactions and regulation (reference wiring, genes placed by orthology)
ptsP activates NQ535_20050 [ptsH] group (NQ535_20050 [ptsH], NQ535_20245 [ptsH], NQ535_23370 [ptsH], NQ535_23645 [ptsH], NQ535_24575 [ptsH], NQ535_10425 [ptsH], NQ535_12135 [ptsH], NQ535_13040 [ptsH], NQ535_13175 [ptsH]) by phosphorylation.
NQ535_20050 [ptsH] group activates NQ535_02235 [crr]/NQ535_05690 [crr], nagE/NQ535_02245 [nagE], the complex of NQ535_05680 [malX] + NQ535_02235 [crr]/NQ535_05690 [crr], NQ535_08640 [scrA]/NQ535_10690 [scrA]/NQ535_11520 [scrA], NQ535_18555 [bglF]/NQ535_10510 [bglF], the complex of treP + NQ535_02235 [crr]/NQ535_05690 [crr], the complex of celB/NQ535_23665 [celB]/NQ535_24565 [celB] + NQ535_15600 [celA] group (NQ535_15600 [celA], NQ535_15940 [celA], NQ535_23360 [celA], NQ535_23675 [celA], NQ535_24570 [celA], NQ535_06040 [celA]) + NQ535_15595 [celC] group (NQ535_15595 [celC], NQ535_15935 [celC], NQ535_23660 [celC], NQ535_06035 [celC]), mngA, the complex of NQ535_06095 [manZ]/NQ535_13645 [manZ] + NQ535_06090 [manY]/NQ535_11185 [manY]/NQ535_13640 [manY] + NQ535_13655 [manXa]/NQ535_26470 [manX], the complex of NQ535_13200 [agaV] + NQ535_13210 [agaE] + NQ535_13205 [agaW] + NQ535_13190 [agaF], NQ535_13190 [agaF], NQ535_20255 [gatC], the complex of NQ535_00125 [ulaA]/NQ535_01730 [ulaA] + NQ535_00120 [ulaC] + NQ535_00130 [ulaB]/NQ535_01725 [ulaB], the complex of NQ535_17270 [gfrD]/NQ535_26475 [gfrD]/NQ535_02600 [gfrD] + NQ535_02595 [gfrC]/NQ535_10405 [gfrC] + NQ535_02590 [gfrB] and NQ535_13610 [ptsG] by phosphorylation.
NQ535_02235 [crr]/NQ535_05690 [crr] is linked to D-Glucose 6-phosphate (relation type not given).
The complex of NQ535_06095 [manZ]/NQ535_13645 [manZ] + NQ535_06090 [manY]/NQ535_11185 [manY]/NQ535_13640 [manY] + NQ535_13655 [manXa]/NQ535_26470 [manX] is linked to D-Mannose 6-phosphate (relation type not given).
NQ535_13610 [ptsG] is linked to D-Glucose 6-phosphate (relation type not given).
nagE/NQ535_02245 [nagE] is linked to N-Acetyl-D-glucosamine 6-phosphate (relation type not given).
The complex of NQ535_05680 [malX] + NQ535_02235 [crr]/NQ535_05690 [crr] is linked to Maltose 6'-phosphate/D-Glucose 6-phosphate (relation type not given).
The complex of NQ535_17270 [gfrD]/NQ535_26475 [gfrD]/NQ535_02600 [gfrD] + NQ535_02595 [gfrC]/NQ535_10405 [gfrC] + NQ535_02590 [gfrB] is linked to Fructoselysine 6-phosphate/Glucoselysine-6-phosphate (relation type not given).
NQ535_18555 [bglF]/NQ535_10510 [bglF] is linked to Arbutin 6-phosphate/Salicin 6-phosphate (relation type not given).
NQ535_08640 [scrA]/NQ535_10690 [scrA]/NQ535_11520 [scrA] is linked to Sucrose 6-phosphate (relation type not given).
NQ535_02235 [crr]/NQ535_05690 [crr] is linked to Arbutin 6-phosphate/Salicin 6-phosphate/6-Phospho-beta-D-glucosyl-(1,4)-D-glucose (relation type not given).
NQ535_13190 [agaF] is linked to D-Galactosamine 6-phosphate (relation type not given).
The complex of NQ535_13200 [agaV] + NQ535_13210 [agaE] + NQ535_13205 [agaW] + NQ535_13190 [agaF] is linked to N-Acetyl-D-galactosamine 6-phosphate (relation type not given).
NQ535_02235 [crr]/NQ535_05690 [crr] is linked to N-Acetylmuramic acid 6-phosphate (relation type not given).
The complex of treP + NQ535_02235 [crr]/NQ535_05690 [crr] is linked to alpha,alpha'-Trehalose 6-phosphate (relation type not given).
NQ535_20255 [gatC] is linked to Galactitol 1-phosphate (relation type not given).
mngA is linked to 2-O-(6-Phospho-alpha-mannosyl)-D-glycerate (relation type not given).
The complex of NQ535_00125 [ulaA]/NQ535_01730 [ulaA] + NQ535_00120 [ulaC] + NQ535_00130 [ulaB]/NQ535_01725 [ulaB] is linked to L-Ascorbate 6-phosphate (relation type not given).
The complex of celB/NQ535_23665 [celB]/NQ535_24565 [celB] + NQ535_15600 [celA] group + NQ535_15595 [celC] group is linked to N,N'-Diacetylchitobiose 6'-phosphate/6-Phospho-beta-D-glucosyl-(1,4)-D-glucose (relation type not given).
NQ535_20050 [ptsH] group activates NQ535_21935 [fruA]/NQ535_11460 [fruA]/NQ535_14440 [fruB] by phosphorylation.
D-Glucose is linked to NQ535_02235 [crr]/NQ535_05690 [crr] (relation type not given).
D-Mannose is linked to the complex of NQ535_06095 [manZ]/NQ535_13645 [manZ] + NQ535_06090 [manY]/NQ535_11185 [manY]/NQ535_13640 [manY] + NQ535_13655 [manXa]/NQ535_26470 [manX] (relation type not given).
pfkB is linked to beta-D-Fructose 1,6-bisphosphate (relation type not given).
N-Acetyl-D-glucosamine is linked to nagE/NQ535_02245 [nagE] (relation type not given).
Maltose/D-Glucose is linked to the complex of NQ535_05680 [malX] + NQ535_02235 [crr]/NQ535_05690 [crr] (relation type not given).
D-Glucose/D-Glucoside is linked to NQ535_13610 [ptsG] (relation type not given).
Fructoselysine/Glucoselysine is linked to the complex of NQ535_17270 [gfrD]/NQ535_26475 [gfrD]/NQ535_02600 [gfrD] + NQ535_02595 [gfrC]/NQ535_10405 [gfrC] + NQ535_02590 [gfrB] (relation type not given).
Sucrose is linked to NQ535_08640 [scrA]/NQ535_10690 [scrA]/NQ535_11520 [scrA] (relation type not given).
Arbutin/Salicin is linked to NQ535_18555 [bglF]/NQ535_10510 [bglF] (relation type not given).
Arbutin/Salicin/Cellobiose is linked to NQ535_02235 [crr]/NQ535_05690 [crr] (relation type not given).
N-Acetyl-D-galactosamine is linked to the complex of NQ535_13200 [agaV] + NQ535_13210 [agaE] + NQ535_13205 [agaW] + NQ535_13190 [agaF] (relation type not given).
D-Galactosamine is linked to NQ535_13190 [agaF] (relation type not given).
alpha,alpha-Trehalose is linked to the complex of treP + NQ535_02235 [crr]/NQ535_05690 [crr] (relation type not given).
N-Acetylmuramate is linked to NQ535_02235 [crr]/NQ535_05690 [crr] (relation type not given).
Galactitol is linked to NQ535_20255 [gatC] (relation type not given).
2-O-(alpha-D-Mannosyl)-D-glycerate is linked to mngA (relation type not given).
Ascorbate is linked to the complex of NQ535_00125 [ulaA]/NQ535_01730 [ulaA] + NQ535_00120 [ulaC] + NQ535_00130 [ulaB]/NQ535_01725 [ulaB] (relation type not given).
Cellobiose/Chitobiose is linked to the complex of celB/NQ535_23665 [celB]/NQ535_24565 [celB] + NQ535_15600 [celA] group + NQ535_15595 [celC] group (relation type not given).

Genes
ptsP (NQ535_20250): phosphoenolpyruvate--protein phosphotransferase [K08483; EC 2.7.3.9]
ptsP (NQ535_13045): phosphoenolpyruvate--protein phosphotransferase [K08483; EC 2.7.3.9]
NQ535_20050: HPr family phosphocarrier protein [K02784]
NQ535_20245: HPr family phosphocarrier protein [K02784]
NQ535_23370: HPr family phosphocarrier protein [K02784]
NQ535_23645: HPr family phosphocarrier protein [K02784]
NQ535_24575: HPr family phosphocarrier protein [K02784]
NQ535_10425: HPr family phosphocarrier protein [K02784]
NQ535_12135: HPr family phosphocarrier protein [K02784]
NQ535_13040: HPr family phosphocarrier protein [K02784]
NQ535_13175: HPr family phosphocarrier protein [K02784]
NQ535_13610: glucose PTS transporter subunit IIA [K20118; EC 2.7.1.199]
NQ535_02235: PTS glucose transporter subunit IIA [K02777; EC 2.7.1.-]
NQ535_05690: PTS glucose transporter subunit IIA [K02777; EC 2.7.1.-]
NQ535_02245: PTS transporter subunit EIIC [K02804; EC 2.7.1.193]
nagE (NQ535_13070): N-acetylglucosamine-specific PTS transporter subunit IIBC [K02804; EC 2.7.1.193]
NQ535_05680: PTS transporter subunit EIIC [K02791; EC 2.7.1.199, 2.7.1.208]
NQ535_28355: PTS transporter subunit IIBC [K20108; EC 2.7.1.208]
NQ535_08640: PTS transporter subunit EIIC [K02810; EC 2.7.1.211]
NQ535_10690: PTS transporter subunit EIIC [K02810; EC 2.7.1.211]
NQ535_11520: sucrose-specific PTS transporter subunit IIBC [K02810; EC 2.7.1.211]
NQ535_18555: beta-glucoside-specific PTS transporter subunit IIABC [K02757; EC 2.7.1.-]
NQ535_10510: PTS transporter subunit EIIC [K02757; EC 2.7.1.-]
treP (NQ535_21415): PTS system trehalose-specific EIIBC component [K02819; EC 2.7.1.201]
mngA (NQ535_22550): PTS 2-O-a-mannosyl-D-glycerate transporter subunit IIABC [K11200; EC 2.7.1.195]
NQ535_15595: PTS lactose/cellobiose transporter subunit IIA [K02759; EC 2.7.1.196, 2.7.1.205]
NQ535_15935: PTS lactose/cellobiose transporter subunit IIA [K02759; EC 2.7.1.196, 2.7.1.205]
NQ535_23660: PTS lactose/cellobiose transporter subunit IIA [K02759; EC 2.7.1.196, 2.7.1.205]
NQ535_06035: PTS lactose/cellobiose transporter subunit IIA [K02759; EC 2.7.1.196, 2.7.1.205]
NQ535_15600: PTS sugar transporter subunit IIB [K02760; EC 2.7.1.196, 2.7.1.205]
NQ535_15940: PTS sugar transporter subunit IIB [K02760; EC 2.7.1.196, 2.7.1.205]
NQ535_23360: PTS sugar transporter subunit IIB [K02760; EC 2.7.1.196, 2.7.1.205]
NQ535_23675: PTS sugar transporter subunit IIB [K02760; EC 2.7.1.196, 2.7.1.205]
NQ535_24570: PTS sugar transporter subunit IIB [K02760; EC 2.7.1.196, 2.7.1.205]
NQ535_06040: PTS sugar transporter subunit IIB [K02760; EC 2.7.1.196, 2.7.1.205]
celB (NQ535_15945): PTS cellobiose transporter subunit IIC [K02761]
NQ535_23665: PTS transporter subunit EIIC [K02761]
NQ535_24565: PTS transporter subunit EIIC [K02761]
NQ535_13655: PTS N-acetylglucosamine transporter subunit IIBC [K02793; EC 2.7.1.191]
NQ535_26470: PTS sugar transporter subunit IIB [K02794; EC 2.7.1.191]
NQ535_06090: PTS sugar transporter subunit IIC [K02795]
NQ535_11185: PTS sugar transporter subunit IIC [K02795]
NQ535_13640: PTS sugar transporter subunit IIC [K02795]
NQ535_06095: PTS system mannose/fructose/sorbose family transporter subunit IID [K02796]
NQ535_13645: PTS system mannose/fructose/sorbose family transporter subunit IID [K02796]
NQ535_02590: PTS sugar transporter subunit IIB [K19507; EC 2.7.1.-]
NQ535_02595: PTS sugar transporter subunit IIC [K19508]
NQ535_10405: PTS sugar transporter subunit IIC [K19508]
NQ535_17270: PTS system mannose/fructose/sorbose family transporter subunit IID [K19509]
NQ535_26475: PTS system mannose/fructose/sorbose family transporter subunit IID [K19509]
NQ535_02600: PTS system mannose/fructose/sorbose family transporter subunit IID [K19509]
NQ535_13190: PTS sugar transporter subunit IIA [K02744; EC 2.7.1.-]
NQ535_13200: PTS system mannose/fructose/N-acetylgalactosamine-transporter subunit IIB [K02745; EC 2.7.1.-]
NQ535_13205: PTS sugar transporter subunit IIC [K02746]
NQ535_13210: PTS system mannose/fructose/sorbose family transporter subunit IID [K02747]
NQ535_20255: PTS galactitol transporter subunit IIC [K02775]
NQ535_00120: PTS sugar transporter subunit IIA [K02821; EC 2.7.1.194]
NQ535_00130: PTS ascorbate transporter subunit IIB [K02822; EC 2.7.1.194]
NQ535_01725: PTS sugar transporter subunit IIB [K02822; EC 2.7.1.194]
NQ535_00125: PTS ascorbate transporter subunit IIC [K03475]
NQ535_01730: PTS transporter subunit IIC [K03475]
NQ535_21935: fructose-specific PTS transporter subunit EIIC [K02770; EC 2.7.1.202]
NQ535_11460: fructose-specific PTS transporter subunit EIIC [K02770; EC 2.7.1.202]
NQ535_14440: fructose PTS transporter subunit IIA [K02768; EC 2.7.1.202]
pfkB (NQ535_21940): 1-phosphofructokinase [K00882; EC 2.7.1.56]
